A KEGG organism pathway
Organism: Allostella sp. ATCC 35155 (Prokaryotes > Bacteria > Alphaproteobacteria > Allostella)
Projected from a reference pathway through KEGG orthologs, so not all of it need apply to this organism.

[Genes]
  nth (STAQ_03470): endonuclease III [K10773; EC 3.2.2.-, 4.2.99.18]
  STAQ_47050: A/G-specific adenine glycosylase [K03575; EC 3.2.2.31]
  mutM (STAQ_50550): formamidopyrimidine-DNA glycosylase [K10563; EC 3.2.2.23, 4.2.99.18]
  STAQ_21570: DNA-3-methyladenine glycosidase [K01247; EC 3.2.2.21]
  STAQ_19830: DNA-3-methyladenine glycosylase I [K01246; EC 3.2.2.20]
  STAQ_45690: hypothetical protein [K21929; EC 3.2.2.27]
  STAQ_05490: DNA polymerase [K21929; EC 3.2.2.27]
  STAQ_19160: uracil-DNA glycosylase [K21929; EC 3.2.2.27]
  STAQ_48740: exodeoxyribonuclease III [K01142; EC 3.1.11.2]
  xthA (STAQ_34240): exodeoxyribonuclease III [K01142; EC 3.1.11.2]
  STAQ_01410: DNA polymerase I [K02335; EC 2.7.7.7]
  STAQ_24830: single-stranded-DNA-specific exonuclease RecJ [K07462; EC 3.1.-.-]
  ligA (STAQ_05600): DNA ligase [K01972; EC 6.5.1.2]

The pathway described above: Base excision repair - Allostella sp. ATCC 35155
KEGG pathway stel03410
Class: Genetic Information Processing > Replication and repair
